# Terpenoid backbone biosynthesis - Chitinophaga sp. MD30
KEGG pathway chim00900
Organism: Chitinophaga sp. MD30 (Prokaryotes > Bacteria > Bacteroidota > Chitinophaga)
Projected from a reference pathway through KEGG orthologs, so not all of it need apply to this organism.
Class: Metabolism > Metabolism of terpenoids and polyketides

Terpenoids, also known as isoprenoids, are a large class of natural products consisting of isoprene (C5) units. There are two biosynthetic pathways, the mevalonate pathway and the non-mevalonate pathway or the MEP/DOXP pathway, for the terpenoid building blocks: isopentenyl diphosphate (IPP) and dimethylallyl diphosphate (DMAPP). The action of prenyltransferases then generates higher-order building blocks: geranyl diphosphate (GPP), farsenyl diphosphate (FPP), and geranylgeranyl diphosphate (GGPP), which are the precursors of monoterpenoids (C10), sesquiterpenoids (C15), and diterpenoids (C20), respectively. Condensation of these building blocks gives rise to the precursors of sterols (C30) and carotenoids (C40). The MEP/DOXP pathway is absent in higher animals and fungi, but in green plants the MEP/DOXP and mevalonate pathways co-exist in separate cellular compartments. The MEP/DOXP pathway, operating in the plastids, is responsible for the formation of essential oil monoterpenes and linalyl acetate, some sesquiterpenes, diterpenes, and carotenoids and phytol. The mevalonate pathway, operating in the cytosol, gives rise to triterpenes, sterols, and most sesquiterpenes.

C5 isoprenoid biosynthesis, non-mevalonate pathway (module M00096, complete in this genome):
1. D-Glyceraldehyde 3-phosphate + Pyruvate <=> 1-Deoxy-D-xylulose 5-phosphate. Pyruvate + D-Glyceraldehyde 3-phosphate <=> 1-Deoxy-D-xylulose 5-phosphate + CO2 (R05636, EC 2.2.1.7). Catalysed by 1-deoxy-D-xylulose-5-phosphate synthase: CK934_02780.
2. 1-Deoxy-D-xylulose 5-phosphate => 2-C-Methyl-D-erythritol 4-phosphate. 2-C-Methyl-D-erythritol 4-phosphate + NADP+ <=> 1-Deoxy-D-xylulose 5-phosphate + NADPH + H+ (R05688, EC 1.1.1.267). Catalysed by 1-deoxy-D-xylulose-5-phosphate reductoisomerase: CK934_12405.
3. 2-C-Methyl-D-erythritol 4-phosphate => 4-(Cytidine 5'-diphospho)-2-C-methyl-D-erythritol. 2-C-Methyl-D-erythritol 4-phosphate + CTP <=> 4-(Cytidine 5'-diphospho)-2-C-methyl-D-erythritol + Diphosphate (R05633, EC 2.7.7.60). Catalysed by 2-C-methyl-D-erythritol 4-phosphate cytidylyltransferase: CK934_09405.
4. 4-(Cytidine 5'-diphospho)-2-C-methyl-D-erythritol => 2-Phospho-4-(cytidine 5'-diphospho)-2-C-methyl-D-erythritol. 4-(Cytidine 5'-diphospho)-2-C-methyl-D-erythritol + ATP <=> 2-Phospho-4-(cytidine 5'-diphospho)-2-C-methyl-D-erythritol + ADP (R05634, EC 2.7.1.148). Catalysed by 4-diphosphocytidyl-2-C-methyl-D-erythritol kinase: CK934_19855.
5. 2-Phospho-4-(cytidine 5'-diphospho)-2-C-methyl-D-erythritol => 2-C-Methyl-D-erythritol 2,4-cyclodiphosphate. 2-Phospho-4-(cytidine 5'-diphospho)-2-C-methyl-D-erythritol <=> 2-C-Methyl-D-erythritol 2,4-cyclodiphosphate + CMP (R05637, EC 4.6.1.12). Catalysed by 2-C-methyl-D-erythritol 2,4-cyclodiphosphate synthase: CK934_07275.
6. 2-C-Methyl-D-erythritol 2,4-cyclodiphosphate => 1-Hydroxy-2-methyl-2-butenyl 4-diphosphate. 2-C-Methyl-D-erythritol 2,4-cyclodiphosphate + 2 Reduced ferredoxin <=> 1-Hydroxy-2-methyl-2-butenyl 4-diphosphate + H2O + 2 Oxidized ferredoxin (R08689, EC 1.17.7.1). Catalysed by (E)-4-hydroxy-3-methylbut-2-enyl-diphosphate synthase: ispG (CK934_05790). Alternatively: 1-Hydroxy-2-methyl-2-butenyl 4-diphosphate + H2O + Oxidized flavodoxin <=> 2-C-Methyl-D-erythritol 2,4-cyclodiphosphate + Reduced flavodoxin (R10859, EC 1.17.7.3). Catalysed by (E)-4-hydroxy-3-methylbut-2-enyl-diphosphate synthase: ispG.
7. 1-Hydroxy-2-methyl-2-butenyl 4-diphosphate => Isopentenyl diphosphate. 1-Hydroxy-2-methyl-2-butenyl 4-diphosphate + 2 Reduced ferredoxin + 2 H+ <=> Isopentenyl diphosphate + 2 Oxidized ferredoxin + H2O (R05884, EC 1.17.7.4). Catalysed by 4-hydroxy-3-methylbut-2-en-1-yl diphosphate reductase: CK934_27705.
8. Isopentenyl diphosphate <=> Dimethylallyl diphosphate (R01123, EC 5.3.3.2). Catalysed by isopentenyl-diphosphate Delta-isomerase: CK934_16275.

C10-C20 isoprenoid biosynthesis, bacteria (module M00364, complete in this genome):
1. Dimethylallyl diphosphate + Isopentenyl diphosphate => Geranyl diphosphate. Dimethylallyl diphosphate + Isopentenyl diphosphate <=> Diphosphate + Geranyl diphosphate (R01658, EC 2.5.1.1). Catalysed by geranylgeranyl diphosphate synthase, type II: CK934_09290, CK934_20635.
2. Geranyl diphosphate + Isopentenyl diphosphate => trans,trans-Farnesyl diphosphate. Geranyl diphosphate + Isopentenyl diphosphate <=> Diphosphate + trans,trans-Farnesyl diphosphate (R02003, EC 2.5.1.10). Catalysed by geranylgeranyl diphosphate synthase, type II: CK934_09290, CK934_20635.
3. trans,trans-Farnesyl diphosphate + Isopentenyl diphosphate => Geranylgeranyl diphosphate. trans,trans-Farnesyl diphosphate + Isopentenyl diphosphate <=> Diphosphate + Geranylgeranyl diphosphate (R02061, EC 2.5.1.29). Catalysed by geranylgeranyl diphosphate synthase, type II: CK934_09290, CK934_20635.

Further reactions:
  Acetyl-CoA <=> Acetoacetyl-CoA. 2 Acetyl-CoA <=> CoA + Acetoacetyl-CoA (R00238, EC 2.3.1.9). Catalysed by acetyl-CoA C-acetyltransferase: CK934_12685, CK934_21290.
  trans-Anhydromevalonate 5-phosphate => Isopentenyl phosphate. trans-Anhydromevalonate 5-phosphate <=> Isopentenyl phosphate + CO2 (R12895, EC 4.1.1.126). Catalysed by flavin prenyltransferase: CK934_12970.
  1-Hydroxy-2-methyl-2-butenyl 4-diphosphate => Dimethylallyl diphosphate. Dimethylallyl diphosphate + 2 Oxidized ferredoxin + H2O <=> 1-Hydroxy-2-methyl-2-butenyl 4-diphosphate + 2 Reduced ferredoxin + 2 H+ (R08210, EC 1.17.7.4). Catalysed by 4-hydroxy-3-methylbut-2-en-1-yl diphosphate reductase: CK934_27705.
  trans,trans-Farnesyl diphosphate => di-trans,poly-cis-Undecaprenyl diphosphate. trans,trans-Farnesyl diphosphate + 8 Isopentenyl diphosphate <=> di-trans,poly-cis-Undecaprenyl diphosphate + 8 Diphosphate (R06447, EC 2.5.1.31). Catalysed by undecaprenyl diphosphate synthase: CK934_06480.
  trans,trans-Farnesyl diphosphate => all-trans-Octaprenyl diphosphate. trans,trans-Farnesyl diphosphate + 5 Isopentenyl diphosphate <=> all-trans-Octaprenyl diphosphate + 5 Diphosphate (R09248, EC 2.5.1.90). Catalysed by octaprenyl-diphosphate synthase: CK934_29125.

Modules complete in this genome:
  C10-C20 isoprenoid biosynthesis, bacteria (M00364)
  C5 isoprenoid biosynthesis, non-mevalonate pathway (M00096)
